# Caffeine metabolism - Pseudocercospora fijiensis
KEGG pathway pfj00232
Organism: Pseudocercospora fijiensis (Eukaryotes > Fungi > Ascomycetes > Dothideomycetes)
Projected from a reference pathway through KEGG orthologs, so not all of it need apply to this organism.
Class: Metabolism > Biosynthesis of other secondary metabolites

Reactions
* 1-Methylxanthine => 1-Methyluric acid. 1-Methylxanthine + H2O + Oxygen <=> 1-Methyluric acid + Hydrogen peroxide (R07942, EC 1.17.3.2). Catalysed by xanthine dehydrogenase/oxidase: MYCFIDRAFT_45300, MYCFIDRAFT_48128.
* 1,3,7-Trimethyluric acid => 3,6,8-Trimethylallantoin. 1,3,7-Trimethyluric acid + Oxygen + 2 H2O <=> 3,6,8-Trimethylallantoin + CO2 + Hydrogen peroxide (R07981, EC 1.7.3.3). Catalysed by urate oxidase: MYCFIDRAFT_184206.
* 1,7-Dimethylxanthine => 1,7-Dimethyluric acid. 1,7-Dimethylxanthine + Oxygen + H2O <=> 1,7-Dimethyluric acid + Hydrogen peroxide (R07977, EC 1.17.3.2). Catalysed by xanthine dehydrogenase/oxidase: MYCFIDRAFT_45300, MYCFIDRAFT_48128.
* Theobromine => 3,7-Dimethyluric acid. Theobromine + H2O + Oxygen <=> 3,7-Dimethyluric acid + Hydrogen peroxide (R07978, EC 1.17.3.2). Catalysed by xanthine dehydrogenase/oxidase: MYCFIDRAFT_45300, MYCFIDRAFT_48128.
* 7-Methylxanthine => 7-Methyluric acid. 7-Methylxanthine + Oxygen + H2O <=> 7-Methyluric acid + Hydrogen peroxide (R07979, EC 1.17.3.2). Catalysed by xanthine dehydrogenase/oxidase: MYCFIDRAFT_45300, MYCFIDRAFT_48128.
